A KEGG organism pathway
Organism: Deinococcus taeanensis (Prokaryotes > Bacteria > Deinococcota > Deinococcus)
Genes are placed on KEGG's reference pathway by orthology. The organism may not use every step.

Reactions:
  Selenate => Adenylyl selenate. ATP + Selenate <=> Diphosphate + Adenylyl selenate (R04929, EC 2.7.7.4). Catalysed by sulfate adenylyltransferase: sat (LAJ19_04770).
  L-Selenocystathionine => Selenohomocysteine. L-Selenocystathionine + H2O <=> Selenohomocysteine + Ammonia + Pyruvate (R04941, EC 4.4.1.13). Catalysed by cysteine-S-conjugate beta-lyase: LAJ19_04035.
  Selenohomocysteine => L-Selenomethionine. Selenohomocysteine + 5-Methyltetrahydropteroyltri-L-glutamate <=> L-Selenomethionine + Tetrahydropteroyltri-L-glutamate (R09365, EC 2.1.1.13). Catalysed by 5-methyltetrahydrofolate--homocysteine methyltransferase: metH (LAJ19_06910).
  L-Selenomethionine => Methaneselenol. L-Selenomethionine + H2O <=> Methaneselenol + Ammonia + 2-Oxobutanoate (R04770, EC 4.4.1.11). Catalysed by methionine-gamma-lyase: LAJ19_17825.
  L-Selenomethionine => Selenomethionyl-tRNA(Met). ATP + L-Selenomethionine + tRNA(Met) <=> AMP + Diphosphate + Selenomethionyl-tRNA(Met) (R04773, EC 6.1.1.10). Catalysed by methionyl-tRNA synthetase: metG (LAJ19_03480).
  Selenite => Hydrogen selenide. Hydrogen selenide + 3 NADP+ + 3 H2O <=> Selenite + 3 NADPH + 5 H+ (R03596, EC 1.8.1.9). Catalysed by thioredoxin reductase (NADPH): trxB (LAJ19_09000).
  Methylselenic acid => Methaneselenol. 2 NADPH + 2 H+ + Methylselenic acid <=> 2 NADP+ + 2 H2O + Methaneselenol (R09372, EC 1.8.1.9). Catalysed by thioredoxin reductase (NADPH): trxB.

Name of this pathway: Selenocompound metabolism - Deinococcus taeanensis
KEGG pathway dtae00450
Class: Metabolism > Metabolism of other amino acids
